FAD biosynthesis in Mycobacterium palustre

Class: Cofactor biosynthesis. Proteins placed by automatic annotation (unreviewed entries).

Sub-pathway: FAD from FMN
Step 1 of 1: FAD synthase (EC 2.7.7.2); riboflavin kinase (EC 2.7.1.26). Genes: AWC19_22740 (A0A1X1YYW3)
  FMN + ATP + H(+) = FAD + diphosphate [RHEA:17237]
  riboflavin + ATP = FMN + ADP + H(+) [RHEA:14357]
